Aromatic Compound degradation in Lutibacter agarilyticus DSM 29150
Subsystem of EMBL GEMs Lutibacter agarilyticus DSM 29150, a genome-scale metabolic model of Lutibacter agarilyticus DSM 29150. It holds 3 reactions and 1 gene.
The model file names no subsystems; reactions are grouped by the subsystem or pathway that their identifiers have in BiGG, VMH, KEGG or MetaCyc, so a group may be only a fragment of its pathway.

reaction | equation | compartment | EC | gene rule | PMID
BSCT: Benzoylsuccinyl-CoA thiolase | CoA + 4 H+ + O-Succinylbenzoyl-CoA ⇌ Succinyl-CoA + Benzoyl-CoA | cytosol | - | - | -
SUCBZT1: Succinyl:benzoate CoA transferase | 4 H+ + Succinyl-CoA + Benzoate ⇌ Succinate + Benzoyl-CoA | cytosol | - | WP_089381615.1 | -
SUCBZT2: Succinyl:4-hydroxybenzoate CoA transferase | 4-Hydroxybenzoate + Succinyl-CoA ⇌ Succinate + 4 hydroxybenoyl CoA | cytosol | - | WP_089381615.1 | -